One subsystem of AGORA2 Bifidobacterium angulatum GT102, a genome-scale metabolic model of Bifidobacterium angulatum GT102, version 2.01: 5 reactions and 3 genes.

1. N-acetylglutamate synthase, EC 2.3.1.1
   Acetyl-CoA + L-glutamate => N-acetyl-L-glutamate(2-) + CoA + H+  (cytosol)
   Genes: Bifidobacterium_angulatum_GT102__.RAST.CDS.1610

2. N-acetyl-g-glutamyl-phosphate reductase, EC 1.2.1.38
   2-acetamido-5-oxopentanoate + NADP+ + phosphate <=> N-acetyl-L-gamma-glutamyl phosphate(3-) + H+ + NADPH  (cytosol)
   Genes: Bifidobacterium_angulatum_GT102__.RAST.CDS.1611

3. L-Glutamate 5-Semialdehyde Dehydratase (Spontaneous)
   L-Glutamate 5-semialdehyde => 1-Pyrroline-5-carboxylate + H2O + H+  (cytosol)

4. ornithine carbamoyltransferase, EC 2.1.3.3
   Carbamoyl phosphate + Ornithine <=> L-citrulline + H+ + phosphate  (cytosol)
   Genes: Bifidobacterium_angulatum_GT102__.RAST.CDS.1607

5. Ornithine Decarboxylase, EC 4.1.1.17
   H+ + Ornithine => CO2 + Putrescine  (cytosol)

Genes: Bifidobacterium_angulatum_GT102__.RAST.CDS.1610, Bifidobacterium_angulatum_GT102__.RAST.CDS.1611, Bifidobacterium_angulatum_GT102__.RAST.CDS.1607

Subsystem: Urea cycle